# Tp6g16030 targets

Organism: Thellungiella parvula
Source: PlantRegMap
Method: promoter motif matches that lie in conserved elements or pass the FunTFBS conservation filter

Targets with a functional binding site (FunTFBS) (21):
Tp2g02970, Tp2g09410, Tp2g19100, Tp3g08590, Tp3g08990, Tp3g13620, Tp3g19380, Tp3g22230, Tp4g25680, Tp5g02810, Tp5g14930, Tp5g23970, Tp5g24380, Tp5g30810, Tp6g27180, Tp7g21730, Tp7g24750, Tp7g29200, Tp7g30930, Tp7g32950, Tp7g34730

Targets with a motif in a conserved element (68):
Tp3g02630, Tp1g06240, Tp5g00360, Tp7g34260, Tp4g01570, Tp5g22810, Tp4g17990, Tp5g24920, Tp3g09380, Tp3g20210, Tp2g10000, Tp2g12770, Tp3g04330, Tp5g04250, Tp3g12860, Tp3g10680, Tp2g26470, Tp5g28270, Tp3g12360, Tp3g17030, Tp6g04170, Tp5g25180, Tp6g15690, Tp2g22220, Tp2g25690,
Tp4g23600, Tp4g16230, Tp6g25480, Tp3g06010, Tp4g12950, Tp2g02920, Tp1g12740, Tp1g16720, Tp3g02350, Tp2g27180, Tp2g10300, Tp1g01130, Tp2g21680, Tp4g17670, Tp7g30030, Tp4g17700, Tp7g22230, Tp6g03240, Tp7g32590, Tp4g24820, Tp3g17430, Tp2g04560, Tp1g24720, Tp4g12830, Tp6g40440,
Tp7g21490, Tp2g19700, Tp5g07940, Tp7g01920, Tp6g18430, Tp2g22880, Tp4g14600, Tp1g08340, Tp2g25430, Tp3g02340, Tp1g22080, Tp7g16080, Tp2g26860, Tp2g22640, Tp4g00550, Tp7g21110, Tp1g17520, Tp7g35550
